pyrimidine deoxyribonucleotide phosphorylation

Organism: Boechera stricta
Source: BstrictaCyc enzyme list, placed on PMN pathways by enzyme name (computationally predicted pathway/genome database)

Reaction steps:
1. ATP + dCMP => ADP + dCDP (EC 2.7.4.25, 2.7.4.14, 2.7.4.13; RXN-7913)
   enzyme: dCMP kinase, encoded by Bostr.13158s0003, Bostr.29827s0177
2. ATP + dCDP => ADP + dCTP (EC 2.7.4.6; DCDPKIN-RXN)
   no enzyme is linked to this step in the database
3. ATP + dTMP => ADP + dTDP (EC 2.7.4.12, 2.7.4.13, 2.7.4.9; DTMPKI-RXN)
   enzyme: dTMP kinase, encoded by Bostr.15654s0030, Bostr.26833s0300
4. ATP + dTDP => ADP + dTTP (EC 2.7.4.6; DTDPKIN-RXN)
   no enzyme is linked to this step in the database

Genes (4): Bostr.13158s0003, Bostr.29827s0177, Bostr.15654s0030, Bostr.26833s0300

Identifier: PWY-7197
Pathway class: Metabolic Clusters; Pyrimidine Nucleotide Salvage
Part of: superpathway of pyrimidine deoxyribonucleoside salvage
Evidence in the reference record: experimental

Summary (from the reference record of this pathway):
General Background Deoxyribonucleotides are synthesised de novo at the diphosphate level through reduction of the 2’-hydroxyl group of the corresponding ribonucleotides (see pyrimidine deoxyribonucleotides de novo biosynthesis I). This reduction is mediated by the key enzyme ribonucleoside-diphosphate reductase. The de novo synthesis of ribonucleotides is very expensive, and organisms have adapted to salvage potential precursors from their environment. Since nucleotides can not be imported into the cell due to the negative charge of the phosphate groups, salvage is limited to free bases and nucleosides. Salvage is very important for many types of organisms and cells. It has been shown that in quiescent or terminally differentiated mammalian cells, resting in the G0 phase, ribonucleotide reductase is not produced due to a block during transcription and the cells rely on salvage for deoxyribonucleotides for DNA repair [PMID 3044582, 1696835]. Similarly, the salvage pathway is the sole provider of deoxyribonucleotides to be used in DNA repair or mitochondrial DNA replication in G1 cells. Studies with the plant Arabidopsis thaliana showed that uracil salvage is necessary for early development [PMID 19563437] and that uridine salvage plays a crucial role in photoassimilate allocation and partioning [PMID 21828290]. The deoxyribonucleosides enter through the cell membrane by facilitated diffusion via a low affinity, high capacity, non-concentrative nucleoside carrier protein with a wide specificity, possessed by almost all animal cells [PMID 3048401]. The next step in the salvage pathway is the phosphorylation of the nucleosides to monophosphates. Once phosphorylation occurs, the nucleotides are trapped intracellularly due to their negative charge. About This Pathway As shown in the pathway pyrimidine deoxyribonucleosides salvage, the deoxyribonucleosides are imported into the cell and phosphorylated by deoxyribonucleoside kinases at the 5' position. The monophosphates are then phosphorylated further to form the triphosphates that are required for DNA synthesis, as described in this pathway. dTMP is phosphorylated to the diphosphate form by a specific dTMP kinase (EC 2.7.4.9), while dCMP is phosphorylated in eukaryotes by the bifunctional UMP/CMP kinase (EC 2.7.4.14) and in prokaryotes by a dedicated (d)CMP kinase (EC 2.7.4.25). Both diphosphates, dUDP and dCDP, are phosphorylated to the triphosphate forms by the broad-substrate range nucleoside-diphosphate kinase (EC 2.7.4.6).
